NAD/NADH phosphorylation and dephosphorylation

Organism: Panicum virgatum
Source: SwitchgrassCyc enzyme list, placed on PMN pathways by enzyme name (computationally predicted pathway/genome database)

Steps:
1. NAD+ + NADPH <=> NADH + NADP+ (EC 1.6.1.2, 1.6.1.1, 1.6.1.3; PYRNUTRANSHYDROGEN-RXN)
   no enzyme is linked to this step in the database
   follows step 3
2. NAD+ + ATP => H+ + NADP+ + ADP (EC 2.7.1, 2.7.1.23; NAD-KIN-RXN)
   enzyme: NAD kinase, encoded by Pavir.8KG085700, Pavir.2KG289600, Pavir.5NG636200, Pavir.3NG113000, Pavir.5KG768900, Pavir.8NG071300, Pavir.2NG174700
   follows step 3
3. NADP+ + H2O => NAD+ + phosphate (EC 3.1.3.108; RXN-5822; location: periplasm (sensu Gram-negative Bacteria), cytosol)
   no enzyme is linked to this step in the database
   follows step 1
4. 4 H+ [out] + NAD+ [in] + a ubiquinol <=> 5 H+ [in] + NADH [in] + a ubiquinone (EC 7.1.1.2; NADH-DEHYDROG-A-RXN; location: inner membrane (sensu Gram-negative Bacteria))
   enzyme: NADH:ubiquinone oxidoreductase (H+-transporting), encoded by Pavir.9NG204219, Pavir.2NG386100, Pavir.9NG152546, Pavir.J683412, Pavir.J684212, Pavir.J684412, Pavir.J684612, Pavir.J684812, Pavir.J685512, Pavir.J685712, Pavir.4KG103800, Pavir.4KG104115, Pavir.J683578, Pavir.J668200, Pavir.J668301, Pavir.J668401, Pavir.J669101, Pavir.2KG411726, Pavir.6NG137800, Pavir.2KG513100, Pavir.2KG283332, Pavir.6NG351500, Pavir.2KG562500, Pavir.6NG359900, Pavir.6NG340900, Pavir.2KG265474, Pavir.J010728, Pavir.J012963, Pavir.J014751, Pavir.J022797, Pavir.J026373, Pavir.J029055, Pavir.J029949, Pavir.J030843, Pavir.J031737, Pavir.J032631, Pavir.J033972, Pavir.J035760, Pavir.J037101, Pavir.J064512, Pavir.J112136, Pavir.J219601, Pavir.J219801, Pavir.J220801, Pavir.J221001, Pavir.J221301, Pavir.J221601, Pavir.1NG247000, Pavir.2KG332402, Pavir.2KG562700, Pavir.1NG558100, Pavir.1NG381619, Pavir.2KG564700, Pavir.2KG444500, Pavir.5NG586781, Pavir.5NG479300, Pavir.5NG588800, Pavir.3NG079645, Pavir.5NG194200, Pavir.5NG356200, Pavir.5NG479600, Pavir.5NG633400, Pavir.9KG031612, Pavir.9KG307192, Pavir.9KG419800, Pavir.3NG258077, Pavir.9KG046700, Pavir.9KG643600, Pavir.3NG258270, Pavir.9KG233600, Pavir.6KG082835, Pavir.6KG354700, Pavir.6KG405900, Pavir.6KG269200, Pavir.6KG409400, Pavir.9KG307600, Pavir.9KG311163, Pavir.9KG312900, Pavir.3KG447500, Pavir.6KG083470, Pavir.6KG115735, Pavir.J683528, Pavir.J683628, Pavir.3KG377299, Pavir.3KG353300, Pavir.1KG290800, Pavir.1KG147754, Pavir.1KG319300, Pavir.1KG543600, Pavir.5KG765900, Pavir.J683218, Pavir.J683518, Pavir.J683549, Pavir.5KG469100, Pavir.5KG766600, Pavir.5KG292400, Pavir.5KG212300, Pavir.9NG723600, Pavir.9NG612900, Pavir.5KG170028, Pavir.9NG204146, Pavir.8NG245001, Pavir.9NG723300, Pavir.5KG247900, Pavir.5KG269000, Pavir.5KG523214, Pavir.2NG362000, Pavir.2NG409700, Pavir.9NG759177, Pavir.J683438, Pavir.J683638, Pavir.J683838, Pavir.2NG566800, Pavir.9NG366900, Pavir.2NG607300, Pavir.2NG524200, Pavir.9NG074300, Pavir.9NG819200, Pavir.9NG137700, Pavir.2NG609400, Pavir.9NG362614, Pavir.2NG498200, Pavir.9NG723400, Pavir.2NG166103, Pavir.9NG155100, Pavir.4NG159062
   enzyme: NADH:ubiquinone oxidoreductase, encoded by Pavir.2NG534600, Pavir.4KG391600, Pavir.4KG227900, Pavir.6NG036000, Pavir.2KG490200, Pavir.1NG022900, Pavir.5NG531200, Pavir.5NG571600, Pavir.6KG036200, Pavir.5KG573500, Pavir.5KG692400, Pavir.5KG612542, Pavir.4NG289100, Pavir.4NG089600
5. NADH + ATP => H+ + NADPH + ADP (EC 2.7.1, 2.7.1.86; NADH-KINASE-RXN)
   no enzyme is linked to this step in the database
   follows step 6
6. NADPH + H2O => NADH + phosphate (EC 3.1.3; RXN-7703)
   no enzyme is linked to this step in the database
   follows step 4

Genes (147): Pavir.8KG085700, Pavir.2KG289600, Pavir.5NG636200, Pavir.3NG113000, Pavir.5KG768900, Pavir.8NG071300, Pavir.2NG174700, Pavir.9NG204219, Pavir.2NG386100, Pavir.2NG534600, Pavir.9NG152546, Pavir.J683412, Pavir.J684212, Pavir.J684412, Pavir.J684612, Pavir.J684812, Pavir.J685512, Pavir.J685712, Pavir.4KG103800, Pavir.4KG391600, Pavir.4KG104115, Pavir.4KG227900, Pavir.J683578, Pavir.J668200, Pavir.J668301, Pavir.J668401, Pavir.J669101, Pavir.2KG411726, Pavir.6NG137800, Pavir.2KG513100, Pavir.2KG283332, Pavir.6NG351500, Pavir.2KG562500, Pavir.6NG036000, Pavir.6NG359900, Pavir.6NG340900, Pavir.2KG265474, Pavir.J010728, Pavir.J012963, Pavir.J014751, Pavir.J022797, Pavir.J026373, Pavir.J029055, Pavir.J029949, Pavir.J030843, Pavir.J031737, Pavir.J032631, Pavir.J033972, Pavir.J035760, Pavir.J037101, Pavir.J064512, Pavir.J112136, Pavir.J219601, Pavir.J219801, Pavir.J220801, Pavir.J221001, Pavir.J221301, Pavir.J221601, Pavir.1NG247000, Pavir.2KG332402, Pavir.2KG562700, Pavir.1NG558100, Pavir.2KG490200, Pavir.1NG022900, Pavir.1NG381619, Pavir.2KG564700, Pavir.2KG444500, Pavir.5NG586781, Pavir.5NG479300, Pavir.5NG588800, Pavir.3NG079645, Pavir.5NG194200, Pavir.5NG531200, Pavir.5NG356200, Pavir.5NG479600, Pavir.5NG633400, Pavir.5NG571600, Pavir.9KG031612, Pavir.9KG307192, Pavir.9KG419800, Pavir.3NG258077, Pavir.9KG046700, Pavir.9KG643600, Pavir.3NG258270, Pavir.9KG233600, Pavir.6KG082835, Pavir.6KG354700, Pavir.6KG405900, Pavir.6KG269200, Pavir.6KG409400, Pavir.9KG307600, Pavir.9KG311163, Pavir.9KG312900, Pavir.3KG447500, Pavir.6KG036200, Pavir.6KG083470, Pavir.6KG115735, Pavir.J683528, Pavir.J683628, Pavir.3KG377299, Pavir.3KG353300, Pavir.1KG290800, Pavir.1KG147754, Pavir.1KG319300, Pavir.1KG543600, Pavir.5KG573500, Pavir.5KG765900, Pavir.J683218, Pavir.J683518, Pavir.J683549, Pavir.5KG469100, Pavir.5KG692400, Pavir.5KG612542, Pavir.5KG766600, Pavir.5KG292400, Pavir.5KG212300, Pavir.9NG723600, Pavir.9NG612900, Pavir.5KG170028, Pavir.9NG204146, Pavir.8NG245001, Pavir.9NG723300, Pavir.5KG247900, Pavir.5KG269000, Pavir.5KG523214, Pavir.2NG362000, Pavir.2NG409700, Pavir.9NG759177, Pavir.J683438, Pavir.J683638, Pavir.J683838, Pavir.2NG566800, Pavir.9NG366900, Pavir.4NG289100, Pavir.2NG607300, Pavir.2NG524200, Pavir.9NG074300, Pavir.9NG819200, Pavir.4NG089600, Pavir.9NG137700, Pavir.2NG609400, Pavir.9NG362614, Pavir.2NG498200, Pavir.9NG723400, Pavir.2NG166103, Pavir.9NG155100, Pavir.4NG159062

Identifier: PWY-5083
Pathway class: NAD Metabolism
Linked pathways: NAD+ -> NAD de novo biosynthesis I (from aspartate)
Evidence in the reference record: computational

Summary (from the reference record of this pathway):
General Background The pyridine nucleotides coenzymes NAD and NADP are omnipresent in all living organisms and are involved in a vast amount of reactions with an enormous variety of corresponding enzymes (>17% of all classified enzymes). The majority of these enzymes exhibit absolute stereospecificity, and use the coenzymes as acceptors for a hydride ion (H-) or an equivalent thereof originating from the reaction substrate. In most cases there is a specific interaction between the enzyme and the coenzyme, causing a change in the coenzyme stereochemistry. Based on this fact the pyridine nucleotide coenzymes are sometimes referred to as "cosubstrates" [PMID 3157549]. The dynamics and regulative aspects of both phosphorylation and desphosphorylation of NAD and NADH are not well understood. Whereas the importance of e.g. NAD(H) and NADP(H) is obvious through their close involvement in energy metabolism and reductive biosynthesis, their interconversion and the role of some of the participating enzymes requires further research. About This Pathway NAD kinases are found in all organisms indicating a crucial role for this enzyme. The enzymes have been discussed in the context of maintaining a physiological balance of reactive oxygen species (ROS) generated in mitochondria [PMID 15247403], where significant changes in the NADP+/NAD+ ratio arte observed upon oxidative stress [PMID 11337409]. On the other side a novel NADH kinase has been identified in Arabidopsis which is not associated with mitochondria and related metabolic processes. This NADH kinase has been discussed in connection with an increased metabolic flexibility of nicotinamide metabolism by uncoupling NADP+ synthesis from the redox status of the corresponding pool. However, further research is required to precisely describe its physiological role in the cell [PMID 15347288]. The interconversion of NAD+ to NAD(H) can be performed by two enzymes that are included in this pathway, the NAD(P) transhydrogenase (E.C. 1.6.1.1) where another pyridine nucleotide redox carrier is the acceptor of the hydride ion [PMID 10548498], and the NADH-ubiquinone oxidoreductase (E.C. 1.6.5.3), (also referred to as complex I), which couples oxidation of NAD(H) to the reduction of ubiquinone (and vice versa) [PMID 12837548]. The hydrolysis of NADP and NADPH in plants is carried out by corresponding phosphatases in dependence on the plant developmental stages and metabolic requirements. The NADP phosphatase activity correlates with the dormancy state of Avena sativa caryopses being involved in the maintenance of steady ratios of NADP and NADPH during seed imbibition, in spite of likewise increased NAD kinase activities [PMID 10944152]. While all of the processes and reactions mentioned so far are universal, the last two enzymes in this pathway have been described only in certain eukaryotic organisms. NADH kinase has been described only in green plants and several yeast species [PMID 15347288, 642063, 642066], and NADPH phosphatase was described only in Zea mays [PMID 16658848].
